DUMP biosynthesis in Cryobacterium tepidiphilum

Class: Pyrimidine metabolism. Proteins placed by automatic annotation (unreviewed entries).

Sub-pathway: dUMP from dCTP
Step 1 of 1: dCTP deaminase (dUMP-forming) (EC 3.5.4.30). Genes: dcd (EEJ31_00155, A0A3M8LNY5)
  dCTP + 2 H2O = dUMP + NH4(+) + diphosphate [RHEA:19205]

Sub-pathway: dUMP from dCTP (dUTP route)
Step 2 of 2: dUTP diphosphatase (EC 3.6.1.23). Genes: dut (EEJ31_04200, A0A3M8LMH8)
  dUTP + H2O = dUMP + diphosphate + H(+) [RHEA:10248]
